Tetrahydrofolate biosynthesis in Corynebacterium suranareeae

Class: Cofactor biosynthesis. Proteins placed by automatic annotation (unreviewed entries).

Sub-pathway: 2-amino-4-hydroxy-6-hydroxymethyl-7,8-dihydropteridine diphosphate from 7,8-dihydroneopterin triphosphate
Step 3 of 4: dihydroneopterin aldolase (EC 4.1.2.25); 7,8-dihydroneopterin oxygenase (EC 1.13.11.81). Genes: folX (N24_2777, A0A160PSA5)
  7,8-dihydroneopterin = 6-hydroxymethyl-7,8-dihydropterin + glycolaldehyde [RHEA:10540]
  7,8-dihydroneopterin + O2 = 7,8-dihydroxanthopterin + glycolaldehyde + formate + H(+) [RHEA:45332]
Step 4 of 4: 2-amino-4-hydroxy-6-hydroxymethyldihydropteridine diphosphokinase (EC 2.7.6.3). Genes: folK (N24_2776, A0A161JMN8)
  6-hydroxymethyl-7,8-dihydropterin + ATP = (7,8-dihydropterin-6-yl)methyl diphosphate + AMP + H(+) [RHEA:11412]

Sub-pathway: 7,8-dihydrofolate from 2-amino-4-hydroxy-6-hydroxymethyl-7,8-dihydropteridine diphosphate and 4-aminobenzoate
Step 1 of 2: dihydropteroate synthase (EC 2.5.1.15). Genes: folP1 (N24_2778, A0A160PW15)
  (7,8-dihydropterin-6-yl)methyl diphosphate + 4-aminobenzoate = 7,8-dihydropteroate + diphosphate [RHEA:19949]

Not placed at a step:
Other members. Genes: folA (N24_0974, A0A160PP65), N24_1230 (A0A169RUJ3)
